# Lysine biosynthesis - Cavenderia fasciculata (cellular slime mold)
KEGG pathway dfa00300
Organism: Cavenderia fasciculata (cellular slime mold) (Eukaryotes > Protists > Amoebozoa > Dictyostelia)
Derived from the reference map by orthology, which does not show that the pathway is active here.
Class: Metabolism > Amino acid metabolism

Reactions:
* 2-Oxoadipate <=> L-2-Aminoadipate. L-2-Aminoadipate + 2-Oxoglutarate <=> 2-Oxoadipate + L-Glutamate (R01939, EC 2.6.1.39). Catalysed by kynurenine/2-aminoadipate aminotransferase: DFA_03567.
* L-Aspartate => 4-Phospho-L-aspartate. ATP + L-Aspartate <=> ADP + 4-Phospho-L-aspartate (R00480, EC 2.7.2.4). Catalysed by bifunctional aspartokinase / homoserine dehydrogenase 1: DFA_07277.
* 4-Phospho-L-aspartate => L-Aspartate 4-semialdehyde. L-Aspartate 4-semialdehyde + Orthophosphate + NADP+ <=> 4-Phospho-L-aspartate + NADPH + H+ (R02291, EC 1.2.1.11). Catalysed by aspartate-semialdehyde dehydrogenase: DFA_02700.
* LL-2,6-Diaminoheptanedioate <=> meso-2,6-Diaminoheptanedioate (R02735, EC 5.1.1.7). Catalysed by diaminopimelate epimerase: DFA_11513.
* L-Homoserine <=> L-Aspartate 4-semialdehyde. L-Homoserine + NAD+ <=> L-Aspartate 4-semialdehyde + NADH + H+ (R01773, EC 1.1.1.3). Catalysed by bifunctional aspartokinase / homoserine dehydrogenase 1: DFA_07277.
* L-Homoserine <=> L-Aspartate 4-semialdehyde. L-Homoserine + NADP+ <=> L-Aspartate 4-semialdehyde + NADPH + H+ (R01775, EC 1.1.1.3). Catalysed by bifunctional aspartokinase / homoserine dehydrogenase 1: DFA_07277.
